# Protein biosynthesis > aminoacyl-tRNA synthetase activities > valine-tRNA ligase

Organism: Durio zibethinus
Source: MapMan bin assignment (PLAZA 5.0)

Genes assigned to this bin (2):
- Duzib133G1570
- Duzib170G0790

Identifier: 17.2.22
Parent bin: Protein biosynthesis > aminoacyl-tRNA synthetase activities
